MapMan bin: RNA biosynthesis > RNA polymerase II-dependent transcription > RNA polymerase-II phosphorylation/dephosphorylation > CTDK-I protein kinase complex
Species: Physcomitrium patens
Database: MapMan bin assignment (PLAZA 5.0)
Identifier: 15.3.2.1
Parent bin: RNA biosynthesis > RNA polymerase II-dependent transcription > RNA polymerase-II phosphorylation/dephosphorylation
Child terms with annotated genes: RNA biosynthesis > RNA polymerase II-dependent transcription > RNA polymerase-II phosphorylation/dephosphorylation > CTDK-I protein kinase complex > catalytic component CDKC-1/CTK1 (3); RNA biosynthesis > RNA polymerase II-dependent transcription > RNA polymerase-II phosphorylation/dephosphorylation > CTDK-I protein kinase complex > T-class cyclin regulatory component (6)

RNA biosynthesis > RNA polymerase II-dependent transcription > RNA polymerase-II phosphorylation/dephosphorylation > CTDK-I protein kinase complex > catalytic component CDKC-1/CTK1 (3):
- LOC112274494 (cyclin-dependent kinase C-2)
- LOC112275127 (cyclin-dependent kinase C-2)
- LOC112295333 (cyclin-dependent kinase C-2)

RNA biosynthesis > RNA polymerase II-dependent transcription > RNA polymerase-II phosphorylation/dephosphorylation > CTDK-I protein kinase complex > T-class cyclin regulatory component (6):
LOC112284685, LOC112286894, LOC112288616, Pp3c2_24700, Pp3c2_24721, Pp3c2_24723
